L-valine biosynthesis in Brucella cytisi

Class: Amino-acid biosynthesis. Proteins placed by automatic annotation (unreviewed entries).

Sub-pathway: L-valine from pyruvate
Step 1 of 4: acetolactate synthase (EC 2.2.1.6). Genes: BLA27_00480 (A0A1J6I4T4), BLA27_00485 (A0A1J6IBX0)
  2 pyruvate + H(+) = (2S)-2-acetolactate + CO2 [RHEA:25249]
Step 2 of 4: ketol-acid reductoisomerase (NADP(+)) (EC 1.1.1.86); ketol-acid reductoisomerase [NAD(P)(+)] (EC 1.1.1.383). Genes: ilvC (BLA27_00525, A0A1J6HQN4)
  (2R)-2,3-dihydroxy-3-methylbutanoate + NADP(+) = (2S)-2-acetolactate + NADPH + H(+) [RHEA:22068]
  (2R,3R)-2,3-dihydroxy-3-methylpentanoate + NADP(+) = (S)-2-ethyl-2-hydroxy-3-oxobutanoate + NADPH + H(+) [RHEA:13493]
Step 3 of 4: dihydroxy-acid dehydratase (EC 4.2.1.9). Genes: ilvD (BLA27_17840, A0A1J6IAT5)
  (2R,3R)-2,3-dihydroxy-3-methylpentanoate = (S)-3-methyl-2-oxopentanoate + H2O [RHEA:27694]
  (2R)-2,3-dihydroxy-3-methylbutanoate = 3-methyl-2-oxobutanoate + H2O [RHEA:24809]
Step 4 of 4: branched-chain-amino-acid transaminase (EC 2.6.1.42). Genes: ilvE (BLA27_21480, A0A1J6HXX5)
  L-valine + 2-oxoglutarate = 3-methyl-2-oxobutanoate + L-glutamate [RHEA:24813]
  L-isoleucine + 2-oxoglutarate = (S)-3-methyl-2-oxopentanoate + L-glutamate [RHEA:24801]
  L-leucine + 2-oxoglutarate = 4-methyl-2-oxopentanoate + L-glutamate [RHEA:18321]
